# Nitrotoluene degradation - Jejuibacter calystegiae
KEGG pathway izh00633
Organism: Jejuibacter calystegiae (Prokaryotes > Bacteria > Enterobacteria > Jejuibacter)
The steps and any description are KEGG's general ones. This genome's genes are matched to them by orthology.
Class: Metabolism > Xenobiotics biodegradation and metabolism

[Reactions]
- Trinitrotoluene => 4-Hydroxylamino-2,6-dinitrotoluene. Trinitrotoluene + 2 NADPH + 2 H+ <=> 4-Hydroxylamino-2,6-dinitrotoluene + 2 NADP+ + H2O (R08014, EC 1.-.-.-). Catalysed by nitroreductase: nfsA (FEM41_14120); nitroreductase / dihydropteridine reductase: nfsB (FEM41_17695); N-ethylmaleimide reductase: FEM41_16465.
- Trinitrotoluene => 4-Hydroxylamino-2,6-dinitrotoluene. Trinitrotoluene + 2 NADH + 2 H+ <=> 4-Hydroxylamino-2,6-dinitrotoluene + 2 NAD+ + H2O (R08017, EC 1.-.-.-). Catalysed by nitroreductase: nfsA; nitroreductase / dihydropteridine reductase: nfsB; N-ethylmaleimide reductase: FEM41_16465.
- Trinitrotoluene => 2-Hydroxylamino-4,6-dinitrotoluene. Trinitrotoluene + 2 NADH + 2 H+ <=> 2-Hydroxylamino-4,6-dinitrotoluene + 2 NAD+ + H2O (R08042, EC 1.-.-.-). Catalysed by nitroreductase: nfsA; nitroreductase / dihydropteridine reductase: nfsB; N-ethylmaleimide reductase: FEM41_16465.
